One subsystem of Path2Models BMID000000141823, a genome-scale metabolic model of Uncinocarpus reesii (strain UAMH 1704): 29 reactions and 42 genes.
The model assigns no subsystems; reactions are grouped by the KEGG pathway of their KEGG reaction, so a group may be only a fragment of its pathway. Arrows are two-way because the pipeline did not curate directions.

- UDP-D-glucose(2-) <=> UDP-alpha-D-galactose in the intracellular. UDP-glucose 4-epimerase (EC 5.1.3.2), encoded by UREG_00714.
- alpha-D-galactose 1-phosphate(2-) + UDP-D-glucose(2-) <=> alpha-D-glucose 1-phosphate(2-) + UDP-alpha-D-galactose in the intracellular. UDP-glucose:alpha-D-galactose-1-phosphate uridylyltransferase (EC 2.7.7.12), encoded by UREG_02442.
- alpha-D-glucose 6-phosphate(2-) <=> alpha-D-glucose 1-phosphate(2-) in the intracellular. alpha-D-Glucose 1-phosphate 1,6-phosphomutase (EC 5.4.2.10, 5.4.2.2, 5.4.2.5, 5.4.2.6, 5.4.2.8), encoded by UREG_06209 or UREG_07404.
- H(+) + diphosphate(3-) + UDP-D-glucose(2-) <=> H(+) + UTP (3-) + alpha-D-glucose 1-phosphate(2-) in the intracellular. UTP:alpha-D-glucose-1-phosphate uridylyltransferase (EC 2.7.7.9), encoded by UREG_01688.
- H(+) + diphosphate(3-) + UDP-N-acetyl-alpha-D-glucosamine(2-) <=> H(+) + UTP (3-) + N-acetyl-alpha-D-glucosamine 1-phosphate(2-) in the intracellular. UTP:N-acetyl-alpha-D-glucosamine-1-phosphate uridylyltransferase (EC 2.7.7.23), encoded by UREG_02112.
- N-acetyl-D-glucosamine 6-phosphate <=> N-acetyl-alpha-D-glucosamine 1-phosphate(2-) in the intracellular. N-Acetyl-D-glucosamine 1-phosphate 1,6-phosphomutase (EC 5.4.2.3), encoded by UREG_07325.
- H(+) + diphosphate(3-) + UDP-alpha-D-galactose <=> H(+) + UTP (3-) + alpha-D-galactose 1-phosphate(2-) in the intracellular. UTP:alpha-D-galactose-1-phosphate uridylyltransferase (EC 2.7.7.10), encoded by UREG_02442.
- H(+) + alpha-D-galactose 1-phosphate(2-) + ADP <=> ATP + D-galactopyranose in the intracellular. ATP:D-galactose 1-phosphotransferase (EC 2.7.1.6), encoded by UREG_07362.
- H2O + N-acetyl-D-glucosamine 6-phosphate <=> acetate + 2-ammonio-2-deoxy-D-glucopyranose 6-phosphate(1-) in the intracellular. N-Acetyl-D-glucosamine-6-phosphate amidohydrolase (EC 3.5.1.25), encoded by UREG_01645.
- L-glutamine zwitterion + beta-D-fructofuranose 6-phosphate(2-) <=> 2-ammonio-2-deoxy-D-glucopyranose 6-phosphate(1-) + L-glutamate in the intracellular. L-glutamine:D-fructose-6-phosphate isomerase (deaminating) (EC 2.6.1.16), encoded by UREG_07822 or UREG_01640.
- H2O + 2-ammonio-2-deoxy-D-glucopyranose 6-phosphate(1-) <=> NH4(+) + beta-D-fructofuranose 6-phosphate(2-) in the intracellular. D-glucosamine-6-phosphate aminohydrolase (ketol isomerizing) (EC 3.5.99.6), encoded by UREG_01640 or UREG_07822.
- beta-D-fructofuranose 6-phosphate(2-) <=> alpha-D-glucose 6-phosphate(2-) in the intracellular. alpha-D-Glucose 6-phosphate ketol-isomerase (EC 5.3.1.9), encoded by UREG_02168.
- H(+) + alpha-D-glucose 6-phosphate(2-) + ADP <=> ATP + alpha-D-glucose in the intracellular. ATP:alpha-D-glucose 6-phosphotransferase (EC 2.7.1.1, 2.7.1.2), encoded by UREG_00948 or UREG_01635 or UREG_04499 or UREG_06121 or UREG_06287.
- an oligophosphate + alpha-D-glucose <=> an oligophosphate + alpha-D-glucose 6-phosphate(2-) in the intracellular. Polyphosphate:D-glucose 6-phosphotransferase (EC 2.7.1.63), encoded by UREG_00948 or UREG_01635 or UREG_04499 or UREG_06121 or UREG_06287.
- H(+) + ADP + beta-D-fructofuranose 6-phosphate(2-) <=> beta-D-fructofuranose + ATP in the intracellular. ATP:D-fructose 6-phosphotransferase (EC 2.7.1.1, 2.7.1.4), encoded by UREG_00948 or UREG_01635 or UREG_04499 or UREG_06121 or UREG_06287.
- beta-D-fructofuranose 6-phosphate(2-) <=> D-mannopyranose 6-phosphate(2-) in the intracellular. D-mannose-6-phosphate aldose-ketose-isomerase (EC 5.3.1.8), encoded by UREG_04456.
- H(+) + D-mannopyranose 6-phosphate(2-) + ADP <=> D-mannopyranose + ATP in the intracellular. ATP:D-mannose 6-phosphotransferase (EC 2.7.1.1, 2.7.1.7), encoded by UREG_00948 or UREG_01635 or UREG_04499 or UREG_06121 or UREG_06287.
- 2 H(+) + D-mannopyranose 6-phosphate(2-) + Protein histidine <=> D-mannopyranose + Protein N(pi)-phospho-L-histidine in the intracellular. Protein-N(pai)-phosphohistidine:sugar N(pai)-phosphotransferase (EC 2.7.1.69), encoded by UREG_00948 or UREG_01635 or UREG_04499 or UREG_06121 or UREG_06287.
- alpha-D-mannose 1-phosphate(2-) <=> D-mannopyranose 6-phosphate(2-) in the intracellular. D-mannose 6-phosphate 1,6-phosphomutase (EC 5.4.2.8), encoded by UREG_07848.
- H(+) + 2-ammonio-2-deoxy-D-glucopyranose 6-phosphate(1-) + ADP <=> ATP + 2-ammonio-2-deoxy-D-glucopyranose in the intracellular. ATP:D-glucosamine 6-phosphotransferase (EC 2.7.1.1, 2.7.1.59, 2.7.1.8), encoded by UREG_00948 or UREG_01635 or UREG_04499 or UREG_06121 or UREG_06287.
- H2O + D-glucosaminide <=> D-glucosaminide + 2-ammonio-2-deoxy-D-glucopyranose in the intracellular. D-Mannitol:NAD+ 2-oxidoreductase (EC 3.2.1.165), encoded by UREG_02485.
- H(+) + CoA + N-acetyl-D-glucosamine 6-phosphate <=> acetyl-CoA(4-) + 2-ammonio-2-deoxy-D-glucopyranose 6-phosphate(1-) in the intracellular. acetyl-CoA:D-glucosamine-6-phosphate N-acetyltransferase (EC 2.3.1.4), encoded by UREG_01645.
- 2 ferrocytochrome b5 + NAD(+) <=> NADH(2-) + 2 ferricytochrome b5 in the intracellular. NADH:ferricytochrome-b5 oxidoreductase (EC 1.6.2.2), encoded by UREG_06353 or UREG_06619.
- N,N'-diacetylchitobiose + H2O <=> 2 N-acetyl-D-glucosamine in the intracellular. chitobiose N-acetylglucosaminohydrolase (EC 3.2.1.52), encoded by UREG_01047 or UREG_01639 or UREG_06574 or UREG_07724.
- H2O + chitin <=> N-acetyl-D-glucosamine + chitin in the intracellular. D-Mannitol:NAD+ 2-oxidoreductase (EC 3.2.1.14), encoded by UREG_00414 or UREG_02055 or UREG_03042 or UREG_06375 or UREG_06761 or UREG_07183 or UREG_07888.
- H2O + chitin <=> N-acetyl-D-glucosaminide + chitin in the intracellular. [1,4-(N-Acetyl-beta-D-glucosaminyl)]n glycanohydrolase (EC 3.2.1.14), encoded by UREG_00414 or UREG_02055 or UREG_03042 or UREG_06375 or UREG_06761 or UREG_07183 or UREG_07888.
- UDP + chitin <=> UDP-N-acetyl-alpha-D-glucosamine(2-) + chitin in the intracellular. UDP-N-acetyl-D-glucosamine:chitin 4-beta-N-acetylglucosaminyl-transferase (EC 2.4.1.16), encoded by UREG_02647 or UREG_02708 or UREG_03620 or UREG_06103 or UREG_06140 or UREG_06535 or UREG_06536.
- H(+) + GTP + alpha-D-mannose 1-phosphate(2-) <=> diphosphate(3-) + GDP-alpha-D-mannose in the intracellular. GTP:alpha-D-mannose-1-phosphate guanylyltransferase (EC 2.7.7.13), encoded by UREG_01231 or UREG_05300.
- H(+) + GDP-alpha-D-mannose + phosphate <=> H(+) + GDP(2-) + alpha-D-mannose 1-phosphate(2-) in the intracellular. GDP:D-mannose-1-phosphate guanylyltransferase (EC 2.7.7.22), encoded by UREG_01231 or UREG_05300.

Genes: UREG_02168, UREG_06209, UREG_07404, UREG_00948, UREG_01635, UREG_04499, UREG_06121, UREG_06287, UREG_01688, UREG_04456, UREG_07848, UREG_01231, UREG_05300, UREG_00714, UREG_02442, UREG_07362, UREG_07822, UREG_01640, UREG_07325, UREG_02112, UREG_01645, UREG_06353, UREG_06619, UREG_02485, UREG_01047, UREG_01639, UREG_06574, UREG_07724, UREG_00414, UREG_02055, UREG_03042, UREG_06375, UREG_06761, UREG_07183, UREG_07888, UREG_02647, UREG_02708, UREG_03620, UREG_06103, UREG_06140, UREG_06535, UREG_06536

Subsystem: Amino sugar and nucleotide sugar metabolism